Pathway: ADP-ribosylation pathway, cyclic ribosylation
Species: Mus musculus
Database: Rat Genome Database Pathway Ontology annotations
Description: Cyclic ADP-ribosylation leads to the formation of second messengers with important roles in calcium signaling.
Identifier: PW:0002583
Parent terms: is a nicotinamide adenine nucleotide utilization pathway
Evidence codes: ISO sequence orthology

Genes annotated directly (2):
- Bst1 (bone marrow stromal cell antigen 1): ISO PMID:23576305
- Cd38 (CD38 antigen): ISO PMID:23576305
